# Photosynthesis - antenna proteins - Nostoc edaphicum
KEGG pathway ned00196
Organism: Nostoc edaphicum (Prokaryotes > Bacteria > Cyanobacteriota > Nostoc)
Derived from the reference map by orthology, which does not show that the pathway is active here.
Class: Metabolism > Energy metabolism

[Genes]
  HUN01_18995: allophycocyanin [K02092]
  apcB (HUN01_18990): allophycocyanin subunit beta [K02093]
  HUN01_18985: phycobilisome linker polypeptide [K02094]
  HUN01_21250: allophycocyanin [K02095]
  HUN01_19000: phycobilisome rod-core linker polypeptide [K02096]
  apcB (HUN01_29550): allophycocyanin subunit beta [K02097]
  cpcA (HUN01_13345): phycocyanin subunit alpha [K02284]
  HUN01_13350: phycocyanin subunit beta [K02285]
  HUN01_13335: phycobilisome linker polypeptide [K02286]
  HUN01_13340: phycobilisome linker polypeptide [K02286]
  HUN01_13330: phycobilisome linker polypeptide [K02287]
  HUN01_13325: HEAT repeat domain-containing protein [K02288; EC 4.4.1.32]
  HUN01_13320: HEAT repeat domain-containing protein [K02289; EC 4.4.1.32]
  HUN01_15200: phycobilisome rod-core linker polypeptide [K02290]
  HUN01_15225: bleomycin hydrolase [K05376]
  HUN01_15220: bleomycin hydrolase [K05377]
  HUN01_30175: phycobilisome linker polypeptide [K05378]
  HUN01_30200: phycobilisome rod-core linker polypeptide [K05378]
  HUN01_30195: CpeR family transcriptional regulator [K05381]
  HUN01_30185: phycobiliprotein lyase [K05382]
  HUN01_30190: chromophore lyase CpcT/CpeT [K05383]
  HUN01_15240: HEAT repeat domain-containing protein [K05384]
  HUN01_15270: HEAT repeat domain-containing protein [K05385]
  HUN01_15230: HEAT repeat domain-containing protein [K05386]
